Organism: Piaya cayana. Proteins placed by automatic annotation (unreviewed entries).

Sub-pathway: myo-inositol from D-glucose 6-phosphate
Step 1 of 2: inositol-3-phosphate synthase (EC 5.5.1.4). Genes: Isyna1a (PIACAY_R14344, A0A850X7F5)
  D-glucose 6-phosphate = 1D-myo-inositol 3-phosphate [RHEA:10716]
Step 2 of 2: inositol-phosphate phosphatase (EC 3.1.3.25). Genes: Impa2 (PIACAY_R08618, A0A850X2L0)
  a myo-inositol phosphate + H2O = myo-inositol + phosphate [RHEA:24056]

Not placed at a step:
Other members. Genes: Impa1 (PIACAY_R09088, A0A850XGH0)

Pathway: myo-inositol biosynthesis (polyol metabolism) in Piaya cayana.
